Vesicle trafficking > post-Golgi trafficking > target membrane fusion > membrane fusion complexes > Qa-type SNARE components > SYP4-group component
Cucumis sativus L., MapMan bin assignment (PLAZA 5.0)

Identifier: 22.3.5.1.1.4
Parent bin: Vesicle trafficking > post-Golgi trafficking > target membrane fusion > membrane fusion complexes > Qa-type SNARE components

Genes assigned to this bin (2):
- CsaV3_2G006850
- CsaV3_7G029670
